# Peroxisome - Mycolicibacterium litorale
KEGG pathway mll04146
Organism: Mycolicibacterium litorale (Prokaryotes > Bacteria > Actinomycetota > Mycolicibacterium)
Genes are placed on KEGG's reference pathway by orthology. The organism may not use every step.
Only part of this genome's gene assignments is listed here.
Class: Cellular Processes > Transport and catabolism

Genes
B1R94_10125: acyl-CoA oxidase [K00232; EC 1.3.3.6]
B1R94_28790: hydroxymethylglutaryl-CoA lyase [K01640; EC 4.1.3.4]
B1R94_08880: AMP-binding protein [K01897; EC 6.2.1.3]
B1R94_11100: long-chain fatty acid--CoA ligase [K01897; EC 6.2.1.3]
B1R94_17010: long-chain fatty acid--CoA ligase [K01897; EC 6.2.1.3]
B1R94_20980: NADH pyrophosphatase [K03426; EC 3.6.1.22]
B1R94_16595: catalase [K03781; EC 1.11.1.6]
B1R94_26555: catalase [K03781; EC 1.11.1.6]
B1R94_03550: superoxide dismutase [K04565; EC 1.15.1.1]
